A KEGG organism pathway
Organism: Corynebacterium aquilae (Prokaryotes > Bacteria > Actinomycetota > Corynebacterium)
Genes are placed on KEGG's reference pathway by orthology. The organism may not use every step.

Genes
- CAQU_12495: single-stranded DNA-binding protein [K03111]
- CAQU_09025: DNA recombination protein RecO [K03584]
- CAQU_00690: recombinase RecR [K06187]
- CAQU_07475: recombinase RecA [K03553]
- CAQU_05770: DNA polymerase I [K02335; EC 2.7.7.7]
- CAQU_07080: ATP-dependent DNA helicase RuvA [K03550]
- CAQU_07075: ATP-dependent DNA helicase RuvB [K03551; EC 5.6.2.4]
- CAQU_00345: hypothetical protein [K03655; EC 5.6.2.4]
- CAQU_05700: ATP-dependent DNA helicase [K03655; EC 5.6.2.4]
- CAQU_11580: hypothetical protein [K03655; EC 5.6.2.4]
- CAQU_08325: DNA polymerase III subunit alpha [K02337; EC 2.7.7.7]
- CAQU_00010: DNA polymerase III subunit beta [K02338; EC 2.7.7.7]
- CAQU_00680: hypothetical protein [K02343; EC 2.7.7.7]
- CAQU_09275: hypothetical protein [K02340; EC 2.7.7.7]
- CAQU_00970: DNA polymerase III subunit delta' [K02341; EC 2.7.7.7]
- CAQU_05345: DNA polymerase III subunit epsilon [K02342; EC 2.7.7.7]
- CAQU_05565: DNA polymerase III subunit epsilon [K02342; EC 2.7.7.7]
- CAQU_06820: primosome assembly protein PriA [K04066; EC 5.6.2.4]

Name of this pathway: Homologous recombination - Corynebacterium aquilae
KEGG pathway caqu03440
Class: Genetic Information Processing > Replication and repair
